Organism: Paraburkholderia caffeinitolerans. Proteins placed by automatic annotation (unreviewed entries).

Sub-pathway: glutathione from L-cysteine and L-glutamate
Step 1 of 2: glutamate--cysteine ligase (EC 6.3.2.2). Genes: gshA (LMG28688_01156, A0A6J5FJ94)
  L-cysteine + L-glutamate + ATP = gamma-L-glutamyl-L-cysteine + ADP + phosphate + H(+) [RHEA:13285]
Step 2 of 2: glutathione synthase (EC 6.3.2.3). Genes: gshB (LMG28688_01853, A0A6J5FS06)
  gamma-L-glutamyl-L-cysteine + glycine + ATP = glutathione + ADP + phosphate + H(+) [RHEA:13557]

Pathway: glutathione biosynthesis (sulfur metabolism) in Paraburkholderia caffeinitolerans.
